Base excision repair - Nakaseomyces glabratus
KEGG pathway cgr03410
Organism: Nakaseomyces glabratus (Eukaryotes > Fungi > Ascomycetes > Saccharomycetes)
Projected from a reference pathway through KEGG orthologs, so not all of it need apply to this organism.
Class: Genetic Information Processing > Replication and repair

Base excision repair (BER) is the predominant DNA damage repair pathway for the processing of small base lesions, derived from oxidation and alkylation damages. BER is normally defined as DNA repair initiated by lesion-specific DNA glycosylases and completed by either of the two sub-pathways: short-patch BER where only one nucleotide is replaced and long-patch BER where 2-13 nucleotides are replaced. Each sub-pathway of BER relies on the formation of protein complexes that assemble at the site of the DNA lesion and facilitate repair in a coordinated fashion. This process of complex formation appears to provide an increase in specificity and efficiency to the BER pathway, thereby facilitating the maintenance of genome integrity by preventing the accumulation of highly toxic repair intermediates.

Genes:
  GVI51_L11121 (2891029): uncharacterized protein [K03660; EC 3.2.2.-, 4.2.99.18]
  GVI51_F00803 (2887709): uncharacterized protein [K10773; EC 3.2.2.-, 4.2.99.18]
  GVI51_H06149 (2888786): uncharacterized protein [K10773; EC 3.2.2.-, 4.2.99.18]
  GVI51_G06897 (2888029): uncharacterized protein [K03648; EC 3.2.2.27]
  GVI51_K11363 (2890520): uncharacterized protein [K10771; EC 3.1.11.2]
  GVI51_K06721 (2890410): uncharacterized protein [K10862; EC 3.1.4.-]
  GVI51_K08789 (2890291): uncharacterized protein [K10863; EC 3.6.1.70, 3.6.1.71, 3.6.1.72]
  GVI51_E05049 (2887284): uncharacterized protein [K02332; EC 2.7.7.7]
  GVI51_L07227 (2890985): uncharacterized protein [K02327; EC 2.7.7.7]
  GVI51_B03619 (2886563): uncharacterized protein [K02328]
  GVI51_I02981 (2889171): uncharacterized protein [K03504]
  GVI51_J07909 (2889864): uncharacterized protein [K02324; EC 2.7.7.7]
  GVI51_G09647 (2888291): uncharacterized protein [K02325; EC 2.7.7.7]
  GVI51_B01793 (2886549): uncharacterized protein [K02326; EC 2.7.7.7]
  GVI51_B03245 (2886501): uncharacterized protein [K03506; EC 2.7.7.7]
  GVI51_D01617 (2887230): uncharacterized protein [K04802]
  GVI51_L02453 (2890863): uncharacterized protein [K10754]
